Aspartate biosynthesis I

Organism: Vicia faba var. faba
Source: Plant Reactome R-VFA-1119281; GO: L-aspartate biosynthetic process (GO:0006532)

Inferred computationally, by protein orthology, from the curated rice pathway; names of forms and residue numbers follow that pathway's proteins.

Part of: Amino acid biosynthesis

Steps:

Reaction 1: Aspartate aminotransferase
L-Glu + OA -> L-Asp + 2OG
Compartment: cytosol
Catalysed by: aspartate transaminase, L-aspartate:2-oxoglutarate transaminase activity (EC 2.6.1.1)
Where:
  L-Glu = L-glutamate(1-)
  OA = oxaloacetate(2-)
  L-Asp = L-aspartate(1-)
  2OG = 2-oxoglutarate(2-)
  aspartate transaminase = any of Vfaba.Hedin2.R1.6g080760, Vfaba.Hedin2.R1.Ung077640, Vfaba.Hedin2.R1.2g193240, Vfaba.Hedin2.R1.Ung028840
Follows, from another pathway: Asparaginase (in Asparagine degradation I)
Leads on, in another pathway, to: Formation of L-Asn catalyzed by asparagine synthase (in Asparagine biosynthesis)

Participating genes (4): Vfaba.Hedin2.R1.2g193240, Vfaba.Hedin2.R1.6g080760, Vfaba.Hedin2.R1.Ung028840, Vfaba.Hedin2.R1.Ung077640